A KEGG organism pathway
Organism: Cebus imitator (Panamanian white-faced capuchin) (Eukaryotes > Animals > Mammals > Primates)
The steps and any description are KEGG's general ones. This genome's genes are matched to them by orthology.

Interactions and regulation (reference wiring, genes placed by orthology)
Key: -> activation, -| inhibition, => induced expression, =| repressed expression, --- binding, -+- dissociation, ..> indirect effect, -/- lost interaction, ... state change.
LAMC3 group (LAMC3, LAMB4, LAMA2, LAMA1, LAMA3, LAMA5, LAMA4, LAMB1, LAMB2, LAMB3, LAMC1, LAMC2) -> the complex of ITGB1 + ITGA3
VCAM1 -> the complex of ITGA9 + ITGB1
FN1 -> the complex of ITGB1 + ITGA5
FN1 -> the complex of ITGAV + ITGB1
COL1A2 group (COL1A2, COL1A1, COL2A1, COL4A2, COL4A1, COL4A4, COL4A6, COL4A5, COL6A5, COL6A6, COL6A3, COL6A2, COL6A1, COL9A3, COL9A2, COL9A1, 108304799 [COL4A], 108290359 [COL6A]) -> the complex of ITGB1 + ITGA1
LAMC3 group -> the complex of ITGB1 + ITGA1
COL1A2 group -> the complex of ITGA2 + ITGB1
LAMC3 group -> the complex of ITGA2 + ITGB1
CHAD -> the complex of ITGA2 + ITGB1
RELN -> the complex of ITGB1 + ITGA3
COMP group (COMP, THBS4, THBS2, THBS3, THBS1) -> the complex of ITGB1 + ITGA3
LAMC3 group -> the complex of ITGB1 + ITGA6
SPP1 -> the complex of ITGA9 + ITGB1
TNXB group (TNXB, TNR, TNN, TNC, 108293330 [TN]) -> the complex of ITGA9 + ITGB1
VCAM1 -> the complex of ITGB1 + ITGA4
MADCAM1 -> the complex of ITGB1 + ITGA4
CDH1 -> the complex of ITGAE + ITGB7
ICAM1/ICAM2/ICAM3 -> the complex of ITGAL + ITGB2
C3 -> the complex of ITGAM + ITGB2
ICAM1 -> the complex of ITGAM + ITGB2
FGA/FGB/FGG -> the complex of ITGAM + ITGB2
FN1 -> the complex of ITGA8 + ITGB1
VTN -> the complex of ITGA8 + ITGB1
TNXB group -> the complex of ITGA8 + ITGB1
FBN1 -> the complex of ITGB1 + ITGA5
DSPP -> the complex of ITGB1 + ITGA5
SPP1 -> the complex of ITGB1 + ITGA5
COMP group -> the complex of ITGB1 + ITGA5
SPP1 -> the complex of ITGAV + ITGB1
VTN -> the complex of ITGAV + ITGB1
VTN -> the complex of ITGAV + ITGB3
FN1 -> the complex of ITGAV + ITGB3
VWF -> the complex of ITGAV + ITGB3
SPP1 -> the complex of ITGAV + ITGB3
COL1A2 group -> the complex of ITGA10 + ITGB1
COL1A2 group -> the complex of ITGA11 + ITGB1
LAMC3 group -> the complex of ITGB1 + ITGA7
LAMC3 group -> the complex of ITGA6 + ITGB4
FN1 -> the complex of ITGA4 + ITGB7
FN1 -> the complex of ITGB1 + ITGA4
SPP1 -> the complex of ITGB1 + ITGA4
COMP group -> the complex of ITGB1 + ITGA4
MADCAM1 -> the complex of ITGA4 + ITGB7
VCAM1 -> the complex of ITGA4 + ITGB7
C3 -> the complex of ITGAX + ITGB2
ICAM1 -> the complex of ITGAX + ITGB2
FGA/FGB/FGG -> the complex of ITGAX + ITGB2
ICAM3 -> the complex of ITGAD + ITGB2
VCAM1 -> the complex of ITGAD + ITGB2
FGA/FGB/FGG -> the complex of ITGAD + ITGB2
the complex of NPNT + FREM1/FREM2 + FRAS1 -> the complex of ITGA8 + ITGB1
FN1 -> the complex of ITGA2B + ITGB3
VWF -> the complex of ITGA2B + ITGB3
COMP group -> the complex of ITGA2B + ITGB3
FGA/FGB/FGG -> the complex of ITGA2B + ITGB3
COMP group -> the complex of ITGAV + ITGB3
VTN -> the complex of ITGAV + ITGB5
IBSP -> the complex of ITGAV + ITGB5
SPP1 -> the complex of ITGAV + ITGB5
DMP1 -> the complex of ITGAV + ITGB3
FGA/FGB/FGG -> the complex of ITGAV + ITGB3
TGFB1 -> the complex of ITGAV + ITGB5
SPP1 -> the complex of ITGA4 + ITGB7
FN1 -> the complex of ITGAD + ITGB2
VTN -> the complex of ITGA2B + ITGB3
FN1 -> the complex of ITGB6 + ITGAV
TNXB group -> the complex of ITGB6 + ITGAV
FN1 -> the complex of ITGB8 + ITGAV
DSPP -> the complex of ITGB6 + ITGAV
TGFB1 -> the complex of ITGB6 + ITGAV
TGFB1 -> the complex of ITGB8 + ITGAV
CHAD group (LAMC3, CHAD, COL1A2, COL1A1, COL2A1, COL4A2, COL4A1, COL4A4, COL4A6, COL4A5, COL6A5, COL6A6, COL6A3, COL6A2, COL6A1, COL9A3, COL9A2, COL9A1, COMP, THBS4, THBS2, THBS3, FREM1, FREM2, DMP1, DSPP, FBN1, FGA, FGB, FGG, LAMB4, FN1, NPNT, LAMA2, LAMA1, TNXB, TNR, TNN, TNC, IBSP, ICAM1, ICAM2, ICAM3, LAMA3, LAMA5, LAMA4, LAMB1, LAMB2, LAMB3, LAMC1, LAMC2, RELN, SPP1, TGFB1, THBS1, C3, VCAM1, VTN, VWF, FRAS1, MADCAM1, CDH1, 108304799 [COL4A], 108290359 [COL6A], 108293330 [TN]) -> the complex of ITGB1 group (ITGB1, ITGB2, ITGB3, ITGB4, ITGB5, ITGB6, ITGB7, ITGB8) + ITGA11 group (ITGA11, ITGA6, ITGA1, ITGA2, ITGA2B, ITGA3, ITGA4, ITGA5, ITGA7, ITGA9, ITGAD, ITGAE, ITGAL, ITGAM, ITGAV, ITGAX, ITGA10, ITGA8)
the complex of ITGB1 group + ITGA11 group -> FLNA/FLNB; TLN2/TLN1; VCL; PXN; ACTN1/ACTN4; FERMT2/FERMT1/FERMT3; the complex of PARVA/PARVG/PARVB + LIMS1/LIMS2 + ILK; PTK2; SRC
PXN -> ACTG1 group (ACTG1, ACTB, 108290515 [ACTB_G1], 108314985 [ACTB_G1])
VCL -> ACTG1 group
TLN2/TLN1 -> ACTG1 group
FLNA/FLNB -> ACTG1 group
the complex of PARVA/PARVG/PARVB + LIMS1/LIMS2 + ILK -> ACTG1 group; ARHGEF6
ARHGEF6 -> RAC1 group (RAC1, RAC2, RAC3, 108303482 [RAC1]); 108296617 [CDC42]/108317207 [CDC42]
108296617 [CDC42]/108317207 [CDC42] -> ACTG1 group (indirect effect)
RAC1 group -> ACTG1 group (indirect effect)
ACTN1/ACTN4 -> ACTG1 group
SRC -> PIK3R2 group (PIK3R2, PIK3R1, PIK3R3, PIK3CD, PIK3CA, PIK3CB)
PIK3R2 group -> AKT2/AKT1/AKT3 (indirect effect)
AKT2/AKT1/AKT3 -> MTOR (phosphorylation)
PTK2 -> PIK3R2 group
ILK -| GSK3B (phosphorylation)
ILK -> AKT2/AKT1/AKT3 (phosphorylation)
GSK3B -| CTNNB1 (phosphorylation)
CTNNB1 -> CCND1/CCND2/CCND3 (indirect effect)
EGF group (EGF, VEGFD, VEGFC, HGF, IGF1, PDGFA, PDGFB, PGF, PDGFC, PDGFD, VEGFA, VEGFB) -> EGFR group (EGFR, ERBB2, FLT1, FLT4, IGF1R, KDR, MET, PDGFRA, PDGFRB)
EGFR group --- NCK2
NCK2 --- LIMS1/LIMS2

Genes
PIK3CD (108286022): phosphatidylinositol 4,5-bisphosphate 3-kinase catalytic subunit delta isoform isoform X1 [K00922; EC 2.7.1.153]
PIK3CA (108287732): phosphatidylinositol 4,5-bisphosphate 3-kinase catalytic subunit alpha isoform [K00922; EC 2.7.1.153]
PIK3CB (108300786): phosphatidylinositol 4,5-bisphosphate 3-kinase catalytic subunit beta isoform isoform X1 [K00922; EC 2.7.1.153]
CTNNB1 (108312809): catenin beta-1 isoform X1 [K02105]
PIK3R2 (108284538): phosphatidylinositol 3-kinase regulatory subunit beta [K02649]
PIK3R1 (108295514): phosphatidylinositol 3-kinase regulatory subunit alpha isoform X1 [K02649]
PIK3R3 (108312772): phosphatidylinositol 3-kinase regulatory subunit gamma isoform X1 [K02649]
GSK3B (108292532): glycogen synthase kinase-3 beta isoform X1 [K03083; EC 2.7.11.26]
VWF (108316350): von Willebrand factor [K03900]
FGA (108282787): LOW QUALITY PROTEIN: fibrinogen alpha chain [K03903]
FGB (108282786): fibrinogen beta chain [K03904]
FGG (108282788): fibrinogen gamma chain isoform X2 [K03905]
C3 (108304218): complement C3 isoform X1 [K03990]
EGF (108290027): pro-epidermal growth factor isoform X1 [K04357]
PDGFA (108289011): platelet-derived growth factor subunit A isoform X1 [K04359]
EGFR (108294535): epidermal growth factor receptor isoform X1 [K04361; EC 2.7.10.1]
PDGFRA (108312367): platelet-derived growth factor receptor alpha [K04363; EC 2.7.10.1]
108303482: ras-related C3 botulinum toxin substrate 1-like [K04392]
RAC1 (108307873): ras-related C3 botulinum toxin substrate 1 [K04392]
108296617: cell division control protein 42 homolog [K04393]
108317207: cell division control protein 42 homolog [K04393]
FLNA (108298805): LOW QUALITY PROTEIN: filamin-A [K04437]
AKT2 (108285792): RAC-beta serine/threonine-protein kinase isoform X1 [K04456; EC 2.7.11.1]
AKT1 (108287186): RAC-alpha serine/threonine-protein kinase [K04456; EC 2.7.11.1]
AKT3 (108306856): RAC-gamma serine/threonine-protein kinase isoform X1 [K04456; EC 2.7.11.1]
CCND1 (108294139): G1/S-specific cyclin-D1 [K04503]
COMP (108284565): cartilage oligomeric matrix protein [K04659]
THBS4 (108288458): thrombospondin-4 [K04659]
THBS2 (108288622): thrombospondin-2 [K04659]
THBS3 (108292480): thrombospondin-3 isoform X1 [K04659]
ERBB2 (108281617): receptor tyrosine-protein kinase erbB-2 isoform X1 [K05083; EC 2.7.10.1]
IGF1R (108294997): insulin-like growth factor 1 receptor [K05087; EC 2.7.10.1]
PDGFRB (108306401): platelet-derived growth factor receptor beta [K05089; EC 2.7.10.1]
FLT1 (108310455): vascular endothelial growth factor receptor 1 isoform X1 [K05096; EC 2.7.10.1]
FLT4 (108296929): vascular endothelial growth factor receptor 3 isoform X1 [K05097; EC 2.7.10.1]
KDR (108312357): vascular endothelial growth factor receptor 2 isoform X1 [K05098; EC 2.7.10.1]
MET (108308984): hepatocyte growth factor receptor isoform X1 [K05099; EC 2.7.10.1]
VEGFA (108317142): vascular endothelial growth factor A isoform X1 [K05448]
VEGFD (108291902): vascular endothelial growth factor D isoform X1 [K05449]
VEGFC (108313703): vascular endothelial growth factor C isoform X1 [K05449]
PDGFC (108302426): platelet-derived growth factor C isoform X1 [K05450]
PDGFD (108315446): platelet-derived growth factor D [K05450]
IGF1 (108294842): insulin-like growth factor I isoform X2 [K05459]
HGF (108300342): hepatocyte growth factor isoform X2 [K05460]
LAMC1 (108301352): laminin subunit gamma-1 [K05635]
LAMB1 (108316760): laminin subunit beta-1 [K05636]
LAMA2 (108307784): laminin subunit alpha-2 [K05637]
LAMA1 (108314822): laminin subunit alpha-1 [K05637]
CDH1 (108311694): cadherin-1 [K05689]
108290515: actin, muscle [K05692]
ACTG1 (108301684): actin, cytoplasmic 2 [K05692]
ACTB (108308136): actin, cytoplasmic 1 [K05692]
108314985: actin, cytoplasmic 1-like [K05692]
ACTN1 (108284272): alpha-actinin-1 isoform X1 [K05699]
ACTN4 (108287883): alpha-actinin-4 isoform X1 [K05699]
VCL (108317868): vinculin isoform X1 [K05700]
SRC (108291826): proto-oncogene tyrosine-protein kinase Src isoform X1 [K05704; EC 2.7.10.2]
FN1 (108308919): fibronectin isoform X1 [K05717]
ITGAL (108293872): LOW QUALITY PROTEIN: integrin alpha-L [K05718]
ITGB1 (108309195): integrin beta-1 isoform X1 [K05719]
PTK2 (108284810): focal adhesion kinase 1 isoform X11 [K05725; EC 2.7.10.2]
ARHGEF6 (108292967): rho guanine nucleotide exchange factor 6 isoform X2 [K05729]
PXN (108290419): paxillin isoform X4 [K05760]
COL1A2 (108301835): collagen alpha-2(I) chain [K06236]
COL1A1 (108312289): collagen alpha-1(I) chain isoform X1 [K06236]
COL4A2 (108284882): collagen alpha-2(IV) chain [K06237]
COL4A1 (108284888): collagen alpha-1(IV) chain [K06237]
COL4A4 (108304798): collagen alpha-4(IV) chain isoform X1 [K06237]
108304799: collagen alpha-3(IV) chain isoform X1 [K06237]
COL4A6 (108316552): collagen alpha-6(IV) chain isoform X1 [K06237]
COL4A5 (108316553): collagen alpha-5(IV) chain isoform X1 [K06237]
108290359: collagen alpha-4(VI) chain-like isoform X1 [K06238]
COL6A5 (108290360): collagen alpha-5(VI) chain [K06238]
COL6A6 (108290362): collagen alpha-6(VI) chain [K06238]
COL6A3 (108310668): collagen alpha-3(VI) chain [K06238]
COL6A2 (108311184): collagen alpha-2(VI) chain isoform X1 [K06238]
COL6A1 (108311185): collagen alpha-1(VI) chain [K06238]
LAMA3 (108282567): laminin subunit alpha-3 isoform X3 [K06240]
LAMA5 (108285951): laminin subunit alpha-5 isoform X1 [K06240]
LAMA4 (108289721): laminin subunit alpha-4 isoform X1 [K06241]
LAMB2 (108287982): laminin subunit beta-2 [K06243]
LAMB3 (108302115): laminin subunit beta-3 [K06244]
LAMB4 (108316764): laminin subunit beta-4 isoform X1 [K06245]
LAMC2 (108301356): laminin subunit gamma-2 [K06246]
LAMC3 (108283047): laminin subunit gamma-3 [K06247]
CHAD (108312303): chondroadherin [K06248]
RELN (108300364): reelin [K06249; EC 3.4.21.-]
SPP1 (108315672): osteopontin [K06250]
VTN (108313596): vitronectin [K06251]
108293330: tenascin [K06252]
TNXB (108299803): tenascin-X [K06252]
TNR (108305347): tenascin-R isoform X1 [K06252]
TNN (108305357): tenascin-N [K06252]
TNC (108305511): tenascin [K06252]
IBSP (108315674): integrin binding sialoprotein [K06253]
TLN2 (108287654): talin-2 isoform X1 [K06271]
TLN1 (108314248): talin-1 [K06271]
ILK (108288320): integrin-linked protein kinase isoform X4 [K06272; EC 2.7.11.1]
PARVA (108302229): alpha-parvin [K06275]
PARVG (108305005): gamma-parvin isoform X2 [K06275]
PARVB (108305007): beta-parvin isoform X1 [K06275]
ITGAM (108293916): integrin alpha-M isoform X1 [K06461]
ITGAX (108293857): integrin alpha-X [K06462]
ITGB2 (108311252): integrin beta-2 [K06464]
ITGA2B (108294289): integrin alpha-IIb [K06476]
ITGA1 (108307755): integrin alpha-1 [K06480]
ITGA2 (108307754): integrin alpha-2 isoform X1 [K06481]
ITGA3 (108312284): integrin alpha-3 isoform X1 [K06482]
ITGA4 (108307357): integrin alpha-4 isoform X2 [K06483]
ITGA5 (108284916): integrin alpha-5 [K06484]
ITGA6 (108310980): integrin alpha-6 isoform X1 [K06485]
ICAM3 (108283586): intercellular adhesion molecule 3 [K06486]
ITGAV (108315634): integrin alpha-V [K06487]
ICAM1 (108283590): intercellular adhesion molecule 1 [K06490]
ITGB3 (108318297): integrin beta-3 [K06493]
ICAM2 (108295578): intercellular adhesion molecule 2 [K06523]
ITGAE (108291709): integrin alpha-E [K06524]
ITGB4 (108309429): integrin beta-4 isoform X1 [K06525]
VCAM1 (108317274): vascular cell adhesion protein 1 isoform X1 [K06527]
ITGA7 (108296818): integrin alpha-7 isoform X3 [K06583]
ITGA8 (108305181): integrin alpha-8 [K06584]
ITGA9 (108289120): integrin alpha-9 isoform X1 [K06585]
ITGA10 (108293672): integrin alpha-10 [K06586]
ITGA11 (108292610): integrin alpha-11 [K06587]
ITGB5 (108294558): integrin beta-5 [K06588]
ITGB6 (108317309): integrin beta-6 isoform X1 [K06589]
ITGB7 (108284857): integrin beta-7 isoform X1 [K06590]
ITGB8 (108303183): integrin beta-8 isoform X1 [K06591]
ITGAD (108293915): integrin alpha-D isoform X2 [K06594]
MADCAM1 (108297489): mucosal vascular addressin cell adhesion molecule 1 [K06779]
NPNT (108294845): nephronectin [K06824]
FBN1 (108315623): fibrillin 1 [K06825]
MTOR (108285700): serine/threonine-protein kinase mTOR [K07203; EC 2.7.11.1]
RAC2 (108289469): ras-related C3 botulinum toxin substrate 2 [K07860]
RAC3 (108301641): ras-related C3 botulinum toxin substrate 3 isoform X1 [K07861]
COL9A3 (108285965): collagen alpha-3(IX) chain isoform X1 [K08131]
COL9A2 (108288833): collagen alpha-2(IX) chain [K08131]
COL9A1 (108318375): collagen alpha-1(IX) chain isoform X1 [K08131]
CCND2 (108316314): G1/S-specific cyclin-D2 [K10151]
CCND3 (108317085): G1/S-specific cyclin-D3 isoform X1 [K10152]
TGFB1 (108285710): transforming growth factor beta-1 proprotein [K13375]
THBS1 (108306127): thrombospondin-1 [K16857]
VEGFB (108310311): vascular endothelial growth factor B isoform X1 [K16858]
PGF (108304451): placenta growth factor isoform X1 [K16859]
FERMT1 (108300973): fermitin family homolog 1 [K17082]
FERMT2 (108291918): kindlin 2 [K17083]
FERMT3 (108294903): fermitin family homolog 3 isoform X1 [K17084]
PDGFB (108315299): platelet-derived growth factor subunit B isoform X1 [K17386]
COL2A1 (108304847): collagen alpha-1(II) chain isoform X2 [K19719]
NCK2 (108312933): cytoplasmic protein NCK2 isoform X1 [K19862]
DMP1 (108315675): dentin matrix acidic phosphoprotein 1 [K23328]
LIMS1 (108312955): LIM and senescent cell antigen-like-containing domain protein 1/2 [K23354]
LIMS2 (108317759): LIM and senescent cell antigen-like-containing domain protein 1/2 [K23354]
FRAS1 (108312247): extracelluar matrix protein FRAS1 [K23379]
FREM1 (108293348): FRAS1-related extracelluar matrix protein 1/2 [K23380]
FREM2 (108313899): FRAS1-related extracelluar matrix protein 1/2 [K23380]
DSPP (108315700): dentin sialophosphoprotein [K23573]
FLNB (108303545): filamin-B isoform X1 [K27392]

Name of this pathway: Integrin signaling - Cebus imitator (Panamanian white-faced capuchin)
KEGG pathway cimi04518
